Adenosylcobalamin biosynthesis in Maridesulfovibrio ferrireducens

Class: Cofactor biosynthesis. Proteins placed by automatic annotation (unreviewed entries).

Sub-pathway: cob(II)yrinate a,c-diamide from sirohydrochlorin (anaerobic route)
Step 6 of 10: cobalt-precorrin-5B (C(1))-methyltransferase (EC 2.1.1.195). Genes: cbiD (SAMN05660337_0274, A0A1G9BFA9)
  Co-precorrin-5B + S-adenosyl-L-methionine = Co-precorrin-6A + S-adenosyl-L-homocysteine [RHEA:26285]
Step 10 of 10: cobyrinate a,c-diamide synthase (glutamine-hydrolyzing) (EC 6.3.5.11). Genes: cbiA (SAMN05660337_0272, A0A1G9BEW6), cbiA (SAMN05660337_3018, A0A1G9KBU4)
  cob(II)yrinate + 2 L-glutamine + 2 ATP + 2 H2O = cob(II)yrinate a,c diamide + 2 L-glutamate + 2 ADP + 2 phosphate + 2 H(+) [RHEA:26289]

Sub-pathway: adenosylcobalamin from cob(II)yrinate a,c-diamide
Step 5 of 7: adenosylcobinamide-phosphate guanylyltransferase (EC 2.7.7.62); adenosylcobinamide kinase (EC 2.7.1.156). Genes: SAMN05660337_1628 (A0A1G9FNA7)
  adenosylcob(III)inamide phosphate + GTP + H(+) = adenosylcob(III)inamide-GDP + diphosphate [RHEA:22712]
  adenosylcob(III)inamide + ATP = adenosylcob(III)inamide phosphate + ADP + H(+) [RHEA:15769]
  adenosylcob(III)inamide + GTP = adenosylcob(III)inamide phosphate + GDP + H(+) [RHEA:15765]
Step 7 of 7: adenosylcobinamide-GDP ribazoletransferase (EC 2.7.8.26). Genes: cobS (SAMN05660337_0671, A0A1G9CGS8)
  alpha-ribazole + adenosylcob(III)inamide-GDP = adenosylcob(III)alamin + GMP + H(+) [RHEA:16049]
  alpha-ribazole 5'-phosphate + adenosylcob(III)inamide-GDP = adenosylcob(III)alamin 5'-phosphate + GMP + H(+) [RHEA:23560]

Not placed at a step:
Member: threonine-phosphate decarboxylase (EC 4.1.1.81). Genes: cobQ (SAMN05660337_0835, A0A1G9CXX1)
  O-phospho-L-threonine + H(+) = (R)-1-aminopropan-2-yl phosphate + CO2 [RHEA:11492]
Other members. Genes: SAMN05660337_0275 (A0A1G9BFE2), SAMN05660337_0276 (A0A1G9BFK9), SAMN05660337_1021 (A0A1G9EAF5), SAMN05660337_1089 (A0A1G9EFB5), SAMN05660337_1828 (A0A1G9G4H0), cobD (SAMN05660337_2238, A0A1G9HMZ5)
